Central Metabolism in Corynebacterium sputi DSM 45148
Subsystem of EMBL GEMs Corynebacterium sputi DSM 45148, a genome-scale metabolic model of Corynebacterium sputi DSM 45148. It holds 3 reactions and 8 genes.
The model file names no subsystems; reactions are grouped by the subsystem or pathway that their identifiers have in BiGG, VMH, KEGG or MetaCyc, so a group may be only a fragment of its pathway.

reaction | equation | compartment | EC | gene rule | PMID
Glycerol-3-phosphate dehydrogenase (FAD) | Flavin adenine dinucleotide oxidized + Glycerol 3-phosphate -> Dihydroxyacetone phosphate + Flavin adenine dinucleotide reduced | cytosol | 1.1.99.5 | WP_051259909.1 | -
3-oxoacid CoA-transferase (Succinyl-CoA: acetoacetate) | Acetoacetate + Succinyl-CoA -> Acetoacetyl-CoA + Succinate | cytosol | 2.8.3.5 | WP_027019169.1 or (WP_027019104.1 and WP_027019105.1) or (WP_027019168.1 and WP_027019169.1) | -
Fumarate reductase / succinate dehydrogenase (irreversible) (periplasmic, membrane potential dissipating) | Menaquinone 8 [cytosol] + Succinate [cytosol] + 2 H+ [periplasm] -> Fumarate [cytosol] + 2 H+ [cytosol] + Menaquinol 8 [cytosol] | several | - | WP_027019261.1 and WP_027019262.1 and WP_027019263.1 | -

Genes: WP_027019261.1, WP_027019262.1, WP_027019263.1, WP_051259909.1, WP_027019169.1, WP_027019104.1, WP_027019105.1, WP_027019168.1